# Solute transport > carrier-mediated transport > IT superfamily

Organism: Brachypodium distachyon
Source: MapMan bin assignment (PLAZA 5.0)

Solute transport > carrier-mediated transport > IT superfamily > DASS family (5):
LOC100831897, LOC100845105, LOC100822173, LOC100843185, LOC100845825

Solute transport > carrier-mediated transport > IT superfamily > putative silicon efflux transporter (LSI2) (5):
- LOC100827616 (silicon efflux transporter LSI3)
- LOC100837009 (silicon efflux transporter LSI2)
- LOC100841133 (silicon efflux transporter LSI2)
- LOC100845709 (silicon efflux transporter LSI2)
- LOC100846007 (silicon efflux transporter LSI3)

Solute transport > carrier-mediated transport > IT superfamily > proton:sodium cation antiporter (NHD) (1):
LOC100833616

Solute transport > carrier-mediated transport > IT superfamily > phosphate transporter (PHO) (2):
- LOC100822125 (phosphate transporter PHO1-2)
- LOC100831716 (phosphate transporter PHO1-3)

Identifier: 24.2.7
Parent bin: Solute transport > carrier-mediated transport
Child terms with annotated genes: Solute transport > carrier-mediated transport > IT superfamily > DASS family (5); Solute transport > carrier-mediated transport > IT superfamily > putative silicon efflux transporter (LSI2) (5); Solute transport > carrier-mediated transport > IT superfamily > proton:sodium cation antiporter (NHD) (1); Solute transport > carrier-mediated transport > IT superfamily > phosphate transporter (PHO) (2)
